A KEGG organism pathway
Organism: Azotobacter vinelandii DJ (Prokaryotes > Bacteria > other Gammaproteobacteria > Azotobacter)
The steps and any description are KEGG's general ones. This genome's genes are matched to them by orthology.

Reactions
Trinitrotoluene => 4-Hydroxylamino-2,6-dinitrotoluene. Trinitrotoluene + 2 NADPH + 2 H+ <=> 4-Hydroxylamino-2,6-dinitrotoluene + 2 NADP+ + H2O (R08014, EC 1.-.-.-). Catalysed by nitroreductase / dihydropteridine reductase: Avin_24750; N-ethylmaleimide reductase: nemA (Avin_21900), Avin_20830, Avin_18430.
2,4-Diamino-6-nitrotoluene <=> 2,4-Diamino-6-hydroxylaminotoluene (R08034, EC 1.12.99.6, 1.2.7.4). Catalysed by anaerobic carbon-monoxide dehydrogenase iron sulfur subunit: cooF (Avin_04500); anaerobic carbon-monoxide dehydrogenase catalytic subunit: cooS (Avin_04490); hydrogenase large subunit: hoxG (Avin_50580); hydrogenase small subunit: hoxK (Avin_50590).
Trinitrotoluene => 4-Hydroxylamino-2,6-dinitrotoluene. Trinitrotoluene + 2 NADH + 2 H+ <=> 4-Hydroxylamino-2,6-dinitrotoluene + 2 NAD+ + H2O (R08017, EC 1.-.-.-). Catalysed by nitroreductase / dihydropteridine reductase: Avin_24750; N-ethylmaleimide reductase: nemA, Avin_20830, Avin_18430.
Trinitrotoluene => 2-Hydroxylamino-4,6-dinitrotoluene. Trinitrotoluene + 2 NADH + 2 H+ <=> 2-Hydroxylamino-4,6-dinitrotoluene + 2 NAD+ + H2O (R08042, EC 1.-.-.-). Catalysed by nitroreductase / dihydropteridine reductase: Avin_24750; N-ethylmaleimide reductase: nemA, Avin_20830, Avin_18430.

Compounds on the reference map, across all species
4-Cresol; (S)-Methylmalonate semialdehyde; 2,4-Dinitrotoluene; 2,4-Diaminotoluene; Trinitrotoluene; 4-Hydroxylamino-2,6-dinitrotoluene; 2-Hydroxylamino-4,6-dinitrotoluene; 4-Amino-2,6-dinitrotoluene; 2-Amino-4,6-dinitrotoluene; 2,4-Diamino-6-nitrotoluene; 2,6-Diamino-4-nitrotoluene; 2-Amino-4-nitrotoluene; 2,4-Diamino-6-hydroxylaminotoluene; 2,4,6-Triaminotoluene; 2,4,6-Trihydroxytoluene; 2,4-Dihydroxylamino-6-nitrotoluene; 4-Amino-2-hydroxylamino-6-nitrotoluene; 4,4',6,6'-Tetranitro-2,2'-azoxytoluene; 2,4',6,6'-Tetranitro-2',4-azoxytoluene; 2,2',6,6'-Tetranitro-4,4'-azoxytoluene; 2-Amino-5-hydroxyl-4-hydroxylamino-6-nitrotoluene; 4-Acetamido-2-amino-6-nitrotoluene; 4-Methyl-5-nitrocatechol; 2-Hydroxy-5-methylquinone; 2,4,5-Trihydroxytoluene; cis,cis-2,4-Dihydroxy-5-methyl-6-oxo-2,4-hexadienoate; 4-Amino-2-nitrotoluene

The pathway described above: Nitrotoluene degradation - Azotobacter vinelandii DJ
KEGG pathway avn00633
Class: Metabolism > Xenobiotics biodegradation and metabolism

Related pathways
Valine, leucine and isoleucine degradation; Toluene degradation
